Flavonoid biosynthesis

Organism: Papaver somniferum
Source: Plant Reactome R-PSO-1119531; GO: flavonoid biosynthetic process (GO:0009813)

Inferred computationally, by protein orthology, from the curated rice pathway; names of forms and residue numbers follow that pathway's proteins.

Part of: Secondary metabolism

Steps (the source gives no order):

1. Naringenin-chalcone synthase
Inputs: 4-coumaroyl-CoA + coumaroyl-CoA + 3 Mal-CoA
Outputs: apigenin + 3 CO2 + 4 CoA-SH
Location: cytosol
Catalyst: Homologues of chalcone synthase (LOC_OS11G32650.1), naringenin-chalcone synthase activity (EC 2.3.1.74)
Where:
  Mal-CoA = malonyl-CoA(5-)
  CoA-SH = coenzyme A(4-)
  Homologues of chalcone synthase (LOC_OS11G32650.1) = any of LOC113281217, LOC113349173, LOC113271508, C5167_022156, C5167_022149, LOC113271507, LOC113348195

2. 4-coumaroyl-CoA+coumaroyl-CoA+malonyl-CoA+NADPH->isoliquiritigenin+coenzyme A+CO2+NADP++H2O
Inputs: 4-coumaroyl-CoA + coumaroyl-CoA + NADPH + 3 Mal-CoA + H+
Outputs: isoliquiritigenin + 3 CO2 + NADP+ + H2O + 4 CoA-SH
Location: cytosol
Catalyst: Homologues of chalcone synthase (LOC_OS11G32650.1), acyltransferase activity, transferring groups other than amino-acyl groups (EC 2.3.1)

Genes (7): C5167_022149, C5167_022156, LOC113271507, LOC113271508, LOC113281217, LOC113348195, LOC113349173